Organism: Niveispirillum cyanobacteriorum. Proteins placed by automatic annotation (unreviewed entries).

Sub-pathway: 2-oxobutanoate from pyruvate
Step 1 of 3: (R)-citramalate synthase (EC 2.3.3.21). Genes: C0V82_04775 (A0A2K9N948)
  pyruvate + acetyl-CoA + H2O = (3R)-citramalate + CoA + H(+) [RHEA:19045]

Sub-pathway: L-isoleucine from 2-oxobutanoate
Step 1 of 4: acetolactate synthase (EC 2.2.1.6). Genes: C0V82_02790 (A0A2K9N864), C0V82_02785 (A0A2K9N9Q2)
  2 pyruvate + H(+) = (2S)-2-acetolactate + CO2 [RHEA:25249]
Step 2 of 4: ketol-acid reductoisomerase (NADP(+)) (EC 1.1.1.86); ketol-acid reductoisomerase [NAD(P)(+)] (EC 1.1.1.383). Genes: ilvC (C0V82_02795, A0A2K9N816)
  (2R)-2,3-dihydroxy-3-methylbutanoate + NADP(+) = (2S)-2-acetolactate + NADPH + H(+) [RHEA:22068]
  (2R,3R)-2,3-dihydroxy-3-methylpentanoate + NADP(+) = (S)-2-ethyl-2-hydroxy-3-oxobutanoate + NADPH + H(+) [RHEA:13493]
Step 3 of 4: dihydroxy-acid dehydratase (EC 4.2.1.9). Genes: ilvD (C0V82_11860, A0A2K9NF51)
  (2R,3R)-2,3-dihydroxy-3-methylpentanoate = (S)-3-methyl-2-oxopentanoate + H2O [RHEA:27694]
  (2R)-2,3-dihydroxy-3-methylbutanoate = 3-methyl-2-oxobutanoate + H2O [RHEA:24809]
Step 4 of 4: branched-chain-amino-acid transaminase (EC 2.6.1.42). Genes: ilvE (C0V82_04075, A0A2K9N8N4)
  L-isoleucine + 2-oxoglutarate = (S)-3-methyl-2-oxopentanoate + L-glutamate [RHEA:24801]
  L-valine + 2-oxoglutarate = 3-methyl-2-oxobutanoate + L-glutamate [RHEA:24813]
  L-leucine + 2-oxoglutarate = 4-methyl-2-oxopentanoate + L-glutamate [RHEA:18321]

Pathway: L-isoleucine biosynthesis (amino-acid biosynthesis) in Niveispirillum cyanobacteriorum.
